Adenosylcobalamin biosynthesis in Arcobacter nitrofigilis DSM 7299

Class: Cofactor biosynthesis. Proteins placed by automatic annotation (unreviewed entries).

Sub-pathway: cob(II)yrinate a,c-diamide from sirohydrochlorin (anaerobic route)
Step 6 of 10: cobalt-precorrin-5B (C(1))-methyltransferase (EC 2.1.1.195). Genes: cbiD (Arnit_2192, D5V0N2)
  Co-precorrin-5B + S-adenosyl-L-methionine = Co-precorrin-6A + S-adenosyl-L-homocysteine [RHEA:26285]

Sub-pathway: adenosylcobalamin from cob(II)yrinate a,c-diamide
Step 5 of 7: adenosylcobinamide-phosphate guanylyltransferase (EC 2.7.7.62); adenosylcobinamide kinase (EC 2.7.1.156). Genes: Arnit_1838 (D5V1Q8)
  adenosylcob(III)inamide phosphate + GTP + H(+) = adenosylcob(III)inamide-GDP + diphosphate [RHEA:22712]
  adenosylcob(III)inamide + GTP = adenosylcob(III)inamide phosphate + GDP + H(+) [RHEA:15765]
  adenosylcob(III)inamide + ATP = adenosylcob(III)inamide phosphate + ADP + H(+) [RHEA:15769]
Step 7 of 7: adenosylcobinamide-GDP ribazoletransferase (EC 2.7.8.26). Genes: cobS (Arnit_1836, D5V1Q6)
  alpha-ribazole 5'-phosphate + adenosylcob(III)inamide-GDP = adenosylcob(III)alamin 5'-phosphate + GMP + H(+) [RHEA:23560]
  alpha-ribazole + adenosylcob(III)inamide-GDP = adenosylcob(III)alamin + GMP + H(+) [RHEA:16049]

Not placed at a step:
Other members. Genes: Arnit_2188 (D5V0M8), Arnit_2190 (D5V0N0), Arnit_2191 (D5V0N1), Arnit_2194 (D5V0N4), cobQ (Arnit_1837, D5V1Q7), cobD (Arnit_1844, D5V1R4)
